A KEGG organism pathway
Organism: Romboutsia ilealis (Prokaryotes > Bacteria > Clostridia > Romboutsia)
Derived from the reference map by orthology, which does not show that the pathway is active here.
Only part of this genome's gene assignments is listed here.

Reactions
L-Tyrosine <=> 3-(4-Hydroxyphenyl)pyruvate. L-Tyrosine + 2-Oxoglutarate <=> 3-(4-Hydroxyphenyl)pyruvate + L-Glutamate (R00734, EC 2.6.1.1). Catalysed by aspartate aminotransferase: CRIB_1782.

Name of this pathway: Novobiocin biosynthesis - Romboutsia ilealis
KEGG pathway ril00401
Class: Metabolism > Biosynthesis of other secondary metabolites
